# Cell cycle organisation > cell cycle control > cyclin-dependent regulation > cyclin activities > cyclin (CYCA)

Organism: Brassica rapa
Source: MapMan bin assignment (PLAZA 5.0)

Genes assigned to this bin (19):
- BraA01t03107Z
- BraA02t05369Z
- BraA02t07353Z
- BraA03t12221Z
- BraA05t21053Z
- BraA05t21086Z
- BraA05t22112Z
- BraA06t24352Z
- BraA06t27677Z
- BraA07t30307Z
- BraA07t31812Z
- BraA07t32033Z
- BraA08t32591Z
- BraA08t32594Z
- BraA08t35075Z
- BraA09t36262Z
- BraA09t41503Z
- BraA10t42918Z
- BraA10t44700Z

Identifier: 13.1.1.1.1
Parent bin: Cell cycle organisation > cell cycle control > cyclin-dependent regulation > cyclin activities
